# Glutathione metabolism - Jeotgalibacillus malaysiensis
KEGG pathway jeo00480
Organism: Jeotgalibacillus malaysiensis (Prokaryotes > Bacteria > Bacilli > Jeotgalibacillus)
Projected from a reference pathway through KEGG orthologs, so not all of it need apply to this organism.
Class: Metabolism > Metabolism of other amino acids

[Reactions]
  5-Oxoproline => L-Glutamate. ATP + 5-Oxoproline + 2 H2O <=> ADP + Orthophosphate + L-Glutamate (R00251, EC 3.5.2.9). Catalysed by 5-oxoprolinase (ATP-hydrolysing) subunit A: JMA_33330.
  Glutathione => Glutathione disulfide. Hydrogen peroxide + 2 Glutathione <=> Glutathione disulfide + 2 H2O (R00274, EC 1.11.1.9). Catalysed by glutathione peroxidase: JMA_03470, JMA_34220.
  Glutathione => Cys-Gly + L-Glutamate. Glutathione + H2O <=> Cys-Gly + L-Glutamate (R00494, EC 3.4.19.13). Catalysed by gamma-glutamyltranspeptidase / glutathione hydrolase: JMA_27950.
  Cys-Gly => Glycine + L-Cysteine. Cys-Gly + H2O <=> L-Cysteine + Glycine (R00899, EC 3.4.11.1). Catalysed by leucyl aminopeptidase: JMA_25940.
  Glutathione + L-Amino acid => (5-L-Glutamyl)-L-amino acid + Cys-Gly. Glutathione + L-Amino acid <=> Cys-Gly + (5-L-Glutamyl)-L-amino acid (R01262, EC 2.3.2.2). Catalysed by gamma-glutamyltranspeptidase / glutathione hydrolase: JMA_27950.
  R-S-Glutathione => R-S-Cysteinylglycine + L-Glutamate. R-S-Glutathione + H2O <=> R-S-Cysteinylglycine + L-Glutamate (R03916, EC 2.3.2.2). Catalysed by gamma-glutamyltranspeptidase / glutathione hydrolase: JMA_27950.
  R-S-Cysteinylglycine => S-Substituted L-cysteine + Glycine. R-S-Cysteinylglycine + H2O <=> S-Substituted L-cysteine + Glycine (R04951, EC 3.4.11.1). Catalysed by leucyl aminopeptidase: JMA_25940.
  NADP+ => NADPH. Isocitrate + NADP+ <=> 2-Oxoglutarate + CO2 + NADPH + H+ (R00267, EC 1.1.1.42). Catalysed by isocitrate dehydrogenase: JMA_24230.
  NADP+ => NADPH. 6-Phospho-D-gluconate + NADP+ <=> D-Ribulose 5-phosphate + CO2 + NADPH + H+ (R01528, EC 1.1.1.44). Catalysed by 6-phosphogluconate dehydrogenase: JMA_20620.
  NADP+ => NADPH. beta-D-Glucose 6-phosphate + NADP+ <=> D-Glucono-1,5-lactone 6-phosphate + NADPH + H+ (R02736, EC 1.1.1.363, 1.1.1.49). Catalysed by glucose-6-phosphate 1-dehydrogenase: JMA_20600.
  Putrescine => Spermidine. S-Adenosylmethioninamine + Putrescine <=> 5'-Methylthioadenosine + Spermidine (R01920, EC 2.5.1.16). Catalysed by spermidine synthase: JMA_11760, JMA_30880.
  Cadaverine => Aminopropylcadaverine. S-Adenosylmethioninamine + Cadaverine <=> 5'-Methylthioadenosine + Aminopropylcadaverine (R08359, EC 2.5.1.16). Catalysed by spermidine synthase: JMA_11760, JMA_30880.
